Organism: Oryzias melastigma. Proteins placed by automatic annotation (unreviewed entries).

Sub-pathway: sn-glycerol 3-phosphate from glycerol
Step 1 of 1: glycerol kinase (EC 2.7.1.30). Genes: ENSOMEG00000017731.1 (A0A3B3CE07)
  glycerol + ATP = sn-glycerol 3-phosphate + ADP + H(+) [RHEA:21644]

Not placed at a step:
Other members. Genes: ENSOMEG00000015820.1 (A0A3B3CB70), ENSOMEG00000001992.1 (A0A3B3CX65)

Pathway: glycerol degradation via glycerol kinase pathway (polyol metabolism) in Oryzias melastigma.
